Organism: Pseudomonas moorei. Proteins placed by automatic annotation (unreviewed entries).

Sub-pathway: CoA from (R)-pantothenate
Step 1 of 5: pantothenate kinase (EC 2.7.1.33). Genes: coaX (SAMN04490195_4932, A0A1H1I5K1)
  (R)-pantothenate + ATP = (R)-4'-phosphopantothenate + ADP + H(+) [RHEA:16373]
Step 3 of 5: phosphopantothenoylcysteine decarboxylase (EC 4.1.1.36); phosphopantothenate--cysteine ligase (CTP) (EC 6.3.2.5). Genes: coaBC (SAMN04490195_5389, A0A1H1IHS7)
  N-[(R)-4-phosphopantothenoyl]-L-cysteine + H(+) = (R)-4'-phosphopantetheine + CO2 [RHEA:16793]
  (R)-4'-phosphopantothenate + L-cysteine + CTP = N-[(R)-4-phosphopantothenoyl]-L-cysteine + CMP + diphosphate + H(+) [RHEA:19397]
Step 4 of 5: pantetheine-phosphate adenylyltransferase (EC 2.7.7.3). Genes: coaD (SAMN04490195_5181, A0A1H1IBW1)
  (R)-4'-phosphopantetheine + ATP + H(+) = 3'-dephospho-CoA + diphosphate [RHEA:19801]
Step 5 of 5: dephospho-CoA kinase (EC 2.7.1.24). Genes: coaE (SAMN04490195_4631, A0A1H1HX75)
  3'-dephospho-CoA + ATP = ADP + CoA + H(+) [RHEA:18245]

Pathway: coenzyme A biosynthesis (cofactor biosynthesis) in Pseudomonas moorei.
